acetaldehyde biosynthesis II

Organism: Mimulus guttatus
Source: MguttatusCyc enzyme list, placed on PMN pathways by enzyme name (computationally predicted pathway/genome database)

Steps:
1. H+ + pyruvate => acetaldehyde + CO2 (EC 4.1.1.1; RXN-6161)
   enzyme: pyruvate decarboxylase, encoded by Migut.M01062, Migut.J00132

Genes (2): Migut.M01062, Migut.J00132

Identifier: PWY-6330
Synonyms: PDH-bypass; ligt-dark transition acetaldehyde biosynthesis
Pathway class: Acetaldehyde Biosynthesis; Phytoalexin Biosynthesis
Expected taxonomic range: Viridiplantae
Expected taxonomic range: Viridiplantae
References: PMID 19698964, 16666209, 16665586, 19538397

Summary (from the reference record of this pathway):
Acetaldehyde is one of the products that are released by plants into the atmosphere. This compound is reactive and of immense interest to atmospheric chemists, who are not able to account for large amounts of biogenic acetaldehyde [PMID 19538397]. Two models that explain the biosynthesis of acetaldehyde have been proposed. According to the model depicted here, which is related to light-dark transition, acetaldehyde is produced as a correction for imbalance in the cytosolic and mitochondrial pyruvate concentrations. This pathway premises on the hypothesis that the acetaldehyde is synthesized in the leaf itself by the action of tissue localized pyruvate decarboxylase, which is usually present in the leaf veins and petioles [PMID 19698964]. This pathway is similar to the (pyruvate dehydrogenase) PDH-bypass pathway for acetaldehyde that has been studied in the context of pollen development.
